A KEGG organism pathway
Organism: Shewanella oneidensis (Prokaryotes > Bacteria > other Gammaproteobacteria > Shewanella)
The steps and any description are KEGG's general ones. This genome's genes are matched to them by orthology.

Reactions:
  UDP-glucose <=> UDP-glucuronate. UDP-glucose + H2O + 2 NAD+ <=> UDP-glucuronate + 2 NADH + 2 H+ (R00286, EC 1.1.1.22). Catalysed by UDPglucose 6-dehydrogenase: wcvB (SO_4687).
  D-Glucose 1-phosphate => UDP-glucose. UTP + D-Glucose 1-phosphate <=> Diphosphate + UDP-glucose (R00289, EC 2.7.7.9). Catalysed by UTP--glucose-1-phosphate uridylyltransferase: galU (SO_1665).
  D-Ribulose 5-phosphate <=> D-Xylulose 5-phosphate (R01529, EC 5.1.3.1). Catalysed by ribulose-phosphate 3-epimerase: rpe (SO_0292).

Name of this pathway: Pentose and glucuronate interconversions - Shewanella oneidensis
KEGG pathway son00040
Class: Metabolism > Carbohydrate metabolism
